Guanine degradation in Paraburkholderia fynbosensis

Class: Purine metabolism. Proteins placed by automatic annotation (unreviewed entries).

Sub-pathway: xanthine from guanine
Step 1 of 1: guanine deaminase (EC 3.5.4.3). Genes: guaD (LMG27177_01072, A0A6J5FIM7)
  guanine + H2O + H(+) = xanthine + NH4(+) [RHEA:14665]
